Vitamin B6 metabolism - Aquiluna sp. KACHI24
KEGG pathway aqk00750
Organism: Aquiluna sp. KACHI24 (Prokaryotes > Bacteria > Actinomycetota > Aquiluna)
Genes are placed on KEGG's reference pathway by orthology. The organism may not use every step.
Only part of this genome's gene assignments is listed here.
Class: Metabolism > Metabolism of cofactors and vitamins

## Reactions
- 2-Oxo-3-hydroxy-4-phosphobutanoate <=> O-Phospho-4-hydroxy-L-threonine. O-Phospho-4-hydroxy-L-threonine + 2-Oxoglutarate <=> 2-Oxo-3-hydroxy-4-phosphobutanoate + L-Glutamate (R05085, EC 2.6.1.52). Catalysed by phosphoserine aminotransferase: serC (AKACHI_09860).
- Pyridoxine phosphate => Pyridoxal phosphate. Pyridoxine phosphate + Oxygen <=> Hydrogen peroxide + Pyridoxal phosphate (R00278, EC 1.4.3.5). Catalysed by pyridoxamine 5'-phosphate oxidase: pdxH (AKACHI_00640).
- D-Ribose 5-phosphate + D-Glyceraldehyde 3-phosphate + L-Glutamine => Pyridoxal phosphate. D-Ribose 5-phosphate + D-Glyceraldehyde 3-phosphate + L-Glutamine <=> Pyridoxal phosphate + L-Glutamate + 3 H2O + Orthophosphate (R10089, EC 4.3.3.6). Catalysed by pyridoxal 5'-phosphate synthase pdxS subunit: pdxS (AKACHI_06640); pyridoxal 5'-phosphate synthase pdxT subunit: pdxT (AKACHI_06630).
- O-Phospho-4-hydroxy-L-threonine => 4-Hydroxy-L-threonine. O-Phospho-4-hydroxy-L-threonine + H2O <=> 4-Hydroxy-L-threonine + Orthophosphate (R05086, EC 4.2.3.1). Catalysed by threonine synthase: AKACHI_03830.
- Pyridoxine <=> Pyridoxal. Pyridoxine + Oxygen <=> Pyridoxal + Hydrogen peroxide (R01711, EC 1.4.3.5). Catalysed by pyridoxamine 5'-phosphate oxidase: pdxH.
- Pyridoxamine phosphate => Pyridoxal phosphate. Pyridoxamine phosphate + H2O + Oxygen <=> Pyridoxal phosphate + Ammonia + Hydrogen peroxide (R00277, EC 1.4.3.5). Catalysed by pyridoxamine 5'-phosphate oxidase: pdxH.
- Pyridoxamine <=> Pyridoxal. Pyridoxamine + H2O + Oxygen <=> Pyridoxal + Ammonia + Hydrogen peroxide (R01710, EC 1.4.3.5). Catalysed by pyridoxamine 5'-phosphate oxidase: pdxH.

## Modules complete in this genome
- Pyridoxal phosphate biosynthesis, R5P + glyceraldehyde-3P + glutamine => pyridoxal-P (M00916)
